# Fatty acid biosynthesis - Exaiptasia diaphana (Aiptasia)
KEGG pathway epa00061
Organism: Exaiptasia diaphana (Aiptasia) (Eukaryotes > Animals > other Eumetazoa > Cnidarians)
Genes are placed on KEGG's reference pathway by orthology. The organism may not use every step.
Only part of this genome's gene assignments is listed here.
Class: Metabolism > Lipid metabolism

## Fatty acid biosynthesis, elongation (module M00083, complete in this genome)
1. Acetyl-[acyl-carrier protein] + Malonyl-[acyl-carrier protein] => Acetoacetyl-[acp]. Acetyl-[acyl-carrier protein] + Malonyl-[acyl-carrier protein] <=> Acetoacetyl-[acp] + CO2 + Acyl-carrier protein (R04355, EC 2.3.1.179, 2.3.1.85). Catalysed by fatty acid synthase, animal type: 110240069; 3-oxoacyl-[acyl-carrier-protein] synthase II: 110231382.
2. Acetoacetyl-[acp] <=> (3R)-3-Hydroxybutanoyl-[acyl-carrier protein]. (3R)-3-Hydroxybutanoyl-[acyl-carrier protein] + NADP+ <=> Acetoacetyl-[acp] + NADPH + H+ (R04533, EC 2.3.1.85, 1.1.1.-). Catalysed by fatty acid synthase, animal type: 110240069; carbonyl reductase 4 / 3-oxoacyl-[acyl-carrier protein] reductase beta subunit: 110234979.
3. (3R)-3-Hydroxybutanoyl-[acyl-carrier protein] <=> But-2-enoyl-[acyl-carrier protein]. (3R)-3-Hydroxybutanoyl-[acyl-carrier protein] <=> But-2-enoyl-[acyl-carrier protein] + H2O (R04428, EC 2.3.1.85, 4.2.1.-). Catalysed by fatty acid synthase, animal type: 110240069; 3-hydroxyacyl-thioester dehydratase, animal type: 110241968.
4. But-2-enoyl-[acyl-carrier protein] <=> Butyryl-[acp]. Butyryl-[acp] + NADP+ <=> But-2-enoyl-[acyl-carrier protein] + NADPH + H+ (R04430, EC 2.3.1.85, 1.3.1.-). Catalysed by fatty acid synthase, animal type: 110240069; mitochondrial enoyl-[acyl-carrier protein] reductase / trans-2-enoyl-CoA reductase: 110250930.
5. Butyryl-[acp] + Malonyl-[acyl-carrier protein] => 3-Oxohexanoyl-[acp]. Butyryl-[acp] + Malonyl-[acyl-carrier protein] <=> 3-Oxohexanoyl-[acp] + CO2 + Acyl-carrier protein (R04952, EC 2.3.1.179, 2.3.1.85). Catalysed by fatty acid synthase, animal type: 110240069; 3-oxoacyl-[acyl-carrier-protein] synthase II: 110231382.
6. 3-Oxohexanoyl-[acp] <=> (3R)-3-Hydroxyhexanoyl-[acyl-carrier protein]. (3R)-3-Hydroxyhexanoyl-[acyl-carrier protein] + NADP+ <=> 3-Oxohexanoyl-[acp] + NADPH + H+ (R04953, EC 2.3.1.85, 1.1.1.-). Catalysed by fatty acid synthase, animal type: 110240069; carbonyl reductase 4 / 3-oxoacyl-[acyl-carrier protein] reductase beta subunit: 110234979.
7. (3R)-3-Hydroxyhexanoyl-[acyl-carrier protein] <=> trans-Hex-2-enoyl-[acp]. (3R)-3-Hydroxyhexanoyl-[acyl-carrier protein] <=> trans-Hex-2-enoyl-[acp] + H2O (R04954, EC 2.3.1.85, 4.2.1.-). Catalysed by fatty acid synthase, animal type: 110240069; 3-hydroxyacyl-thioester dehydratase, animal type: 110241968.
8. trans-Hex-2-enoyl-[acp] <=> Hexanoyl-[acp]. Hexanoyl-[acp] + NADP+ <=> trans-Hex-2-enoyl-[acp] + NADPH + H+ (R04956, EC 2.3.1.85, 1.3.1.-). Catalysed by fatty acid synthase, animal type: 110240069; mitochondrial enoyl-[acyl-carrier protein] reductase / trans-2-enoyl-CoA reductase: 110250930.
9. Hexanoyl-[acp] + Malonyl-[acyl-carrier protein] => 3-Oxooctanoyl-[acp]. Hexanoyl-[acp] + Malonyl-[acyl-carrier protein] <=> 3-Oxooctanoyl-[acp] + CO2 + Acyl-carrier protein (R04957, EC 2.3.1.179, 2.3.1.85). Catalysed by fatty acid synthase, animal type: 110240069; 3-oxoacyl-[acyl-carrier-protein] synthase II: 110231382.
10. 3-Oxooctanoyl-[acp] <=> (3R)-3-Hydroxyoctanoyl-[acyl-carrier protein]. (3R)-3-Hydroxyoctanoyl-[acyl-carrier protein] + NADP+ <=> 3-Oxooctanoyl-[acp] + NADPH + H+ (R04536, EC 2.3.1.85, 1.1.1.-). Catalysed by fatty acid synthase, animal type: 110240069; carbonyl reductase 4 / 3-oxoacyl-[acyl-carrier protein] reductase beta subunit: 110234979.
11. (3R)-3-Hydroxyoctanoyl-[acyl-carrier protein] <=> trans-Oct-2-enoyl-[acp]. (3R)-3-Hydroxyoctanoyl-[acyl-carrier protein] <=> trans-Oct-2-enoyl-[acp] + H2O (R04537, EC 2.3.1.85, 4.2.1.-). Catalysed by fatty acid synthase, animal type: 110240069; 3-hydroxyacyl-thioester dehydratase, animal type: 110241968.
12. trans-Oct-2-enoyl-[acp] <=> Octanoyl-[acp]. Octanoyl-[acp] + NADP+ <=> trans-Oct-2-enoyl-[acp] + NADPH + H+ (R04959, EC 2.3.1.85, 1.3.1.-). Catalysed by fatty acid synthase, animal type: 110240069; mitochondrial enoyl-[acyl-carrier protein] reductase / trans-2-enoyl-CoA reductase: 110250930.
13. Octanoyl-[acp] + Malonyl-[acyl-carrier protein] => 3-Oxodecanoyl-[acp]. Octanoyl-[acp] + Malonyl-[acyl-carrier protein] <=> 3-Oxodecanoyl-[acp] + CO2 + Acyl-carrier protein (R04960, EC 2.3.1.179, 2.3.1.85). Catalysed by fatty acid synthase, animal type: 110240069; 3-oxoacyl-[acyl-carrier-protein] synthase II: 110231382.
14. 3-Oxodecanoyl-[acp] <=> (3R)-3-Hydroxydecanoyl-[acyl-carrier protein]. (3R)-3-Hydroxydecanoyl-[acyl-carrier protein] + NADP+ <=> 3-Oxodecanoyl-[acp] + NADPH (R04534, EC 2.3.1.85, 1.1.1.-). Catalysed by fatty acid synthase, animal type: 110240069; carbonyl reductase 4 / 3-oxoacyl-[acyl-carrier protein] reductase beta subunit: 110234979.
15. (3R)-3-Hydroxydecanoyl-[acyl-carrier protein] <=> trans-Dec-2-enoyl-[acp]. (3R)-3-Hydroxydecanoyl-[acyl-carrier protein] <=> trans-Dec-2-enoyl-[acp] + H2O (R04535, EC 2.3.1.85, 4.2.1.-). Catalysed by fatty acid synthase, animal type: 110240069; 3-hydroxyacyl-thioester dehydratase, animal type: 110241968.
16. trans-Dec-2-enoyl-[acp] <=> Decanoyl-[acp]. Decanoyl-[acp] + NADP+ <=> trans-Dec-2-enoyl-[acp] + NADPH + H+ (R04962, EC 2.3.1.85, 1.3.1.-). Catalysed by fatty acid synthase, animal type: 110240069; mitochondrial enoyl-[acyl-carrier protein] reductase / trans-2-enoyl-CoA reductase: 110250930.
17. Decanoyl-[acp] + Malonyl-[acyl-carrier protein] => 3-Oxododecanoyl-[acp]. Decanoyl-[acp] + Malonyl-[acyl-carrier protein] <=> 3-Oxododecanoyl-[acp] + CO2 + Acyl-carrier protein (R04963, EC 2.3.1.179, 2.3.1.85). Catalysed by fatty acid synthase, animal type: 110240069; 3-oxoacyl-[acyl-carrier-protein] synthase II: 110231382.
18. 3-Oxododecanoyl-[acp] <=> (3R)-3-Hydroxydodecanoyl-[acyl-carrier protein]. (3R)-3-Hydroxydodecanoyl-[acyl-carrier protein] + NADP+ <=> 3-Oxododecanoyl-[acp] + NADPH + H+ (R04964, EC 2.3.1.85, 1.1.1.-). Catalysed by fatty acid synthase, animal type: 110240069; carbonyl reductase 4 / 3-oxoacyl-[acyl-carrier protein] reductase beta subunit: 110234979.
19. (3R)-3-Hydroxydodecanoyl-[acyl-carrier protein] <=> trans-Dodec-2-enoyl-[acp]. (3R)-3-Hydroxydodecanoyl-[acyl-carrier protein] <=> trans-Dodec-2-enoyl-[acp] + H2O (R04965, EC 2.3.1.85, 4.2.1.-). Catalysed by fatty acid synthase, animal type: 110240069; 3-hydroxyacyl-thioester dehydratase, animal type: 110241968.
20. trans-Dodec-2-enoyl-[acp] <=> Dodecanoyl-[acyl-carrier protein]. Dodecanoyl-[acyl-carrier protein] + NADP+ <=> trans-Dodec-2-enoyl-[acp] + NADPH + H+ (R04725, EC 2.3.1.85, 1.3.1.-). Catalysed by fatty acid synthase, animal type: 110240069; mitochondrial enoyl-[acyl-carrier protein] reductase / trans-2-enoyl-CoA reductase: 110250930.
21. Dodecanoyl-[acyl-carrier protein] + Malonyl-[acyl-carrier protein] => 3-Oxotetradecanoyl-[acp]. Dodecanoyl-[acyl-carrier protein] + Malonyl-[acyl-carrier protein] <=> 3-Oxotetradecanoyl-[acp] + CO2 + Acyl-carrier protein (R04726, EC 2.3.1.179, 2.3.1.85). Catalysed by fatty acid synthase, animal type: 110240069; 3-oxoacyl-[acyl-carrier-protein] synthase II: 110231382.
22. 3-Oxotetradecanoyl-[acp] <=> (3R)-3-Hydroxytetradecanoyl-[acyl-carrier protein]. (3R)-3-Hydroxytetradecanoyl-[acyl-carrier protein] + NADP+ <=> 3-Oxotetradecanoyl-[acp] + NADPH + H+ (R04566, EC 2.3.1.85, 1.1.1.-). Catalysed by fatty acid synthase, animal type: 110240069; carbonyl reductase 4 / 3-oxoacyl-[acyl-carrier protein] reductase beta subunit: 110234979.
23. (3R)-3-Hydroxytetradecanoyl-[acyl-carrier protein] <=> trans-Tetradec-2-enoyl-[acp]. (3R)-3-Hydroxytetradecanoyl-[acyl-carrier protein] <=> trans-Tetradec-2-enoyl-[acp] + H2O (R04568, EC 2.3.1.85, 4.2.1.-). Catalysed by fatty acid synthase, animal type: 110240069; 3-hydroxyacyl-thioester dehydratase, animal type: 110241968.
24. trans-Tetradec-2-enoyl-[acp] <=> Tetradecanoyl-[acp]. Tetradecanoyl-[acp] + NADP+ <=> trans-Tetradec-2-enoyl-[acp] + NADPH + H+ (R04967, EC 2.3.1.85, 1.3.1.-). Catalysed by fatty acid synthase, animal type: 110240069; mitochondrial enoyl-[acyl-carrier protein] reductase / trans-2-enoyl-CoA reductase: 110250930.
25. Tetradecanoyl-[acp] + Malonyl-[acyl-carrier protein] => 3-Oxohexadecanoyl-[acp]. Tetradecanoyl-[acp] + Malonyl-[acyl-carrier protein] <=> 3-Oxohexadecanoyl-[acp] + CO2 + Acyl-carrier protein (R04968, EC 2.3.1.179, 2.3.1.85). Catalysed by fatty acid synthase, animal type: 110240069; 3-oxoacyl-[acyl-carrier-protein] synthase II: 110231382.
26. 3-Oxohexadecanoyl-[acp] <=> (3R)-3-Hydroxypalmitoyl-[acyl-carrier protein]. (3R)-3-Hydroxypalmitoyl-[acyl-carrier protein] + NADP+ <=> 3-Oxohexadecanoyl-[acp] + NADPH + H+ (R04543, EC 2.3.1.85, 1.1.1.-). Catalysed by fatty acid synthase, animal type: 110240069; carbonyl reductase 4 / 3-oxoacyl-[acyl-carrier protein] reductase beta subunit: 110234979.
27. (3R)-3-Hydroxypalmitoyl-[acyl-carrier protein] <=> trans-Hexadec-2-enoyl-[acp]. (3R)-3-Hydroxypalmitoyl-[acyl-carrier protein] <=> trans-Hexadec-2-enoyl-[acp] + H2O (R04544, EC 2.3.1.85, 4.2.1.-). Catalysed by fatty acid synthase, animal type: 110240069; 3-hydroxyacyl-thioester dehydratase, animal type: 110241968.
28. trans-Hexadec-2-enoyl-[acp] <=> Hexadecanoyl-[acp]. Hexadecanoyl-[acp] + NADP+ <=> trans-Hexadec-2-enoyl-[acp] + NADPH + H+ (R04970, EC 2.3.1.85, 1.3.1.-). Catalysed by fatty acid synthase, animal type: 110240069; mitochondrial enoyl-[acyl-carrier protein] reductase / trans-2-enoyl-CoA reductase: 110250930.

## Fatty acid biosynthesis, initiation (module M00082, complete in this genome)
1. Acetyl-CoA <=> Malonyl-CoA. ATP + Acetyl-CoA + HCO3- <=> ADP + Orthophosphate + Malonyl-CoA (R00742, EC 6.4.1.2). Catalysed by acetyl-CoA carboxylase / biotin carboxylase 1: 110241293.
2. Malonyl-CoA => Malonyl-[acyl-carrier protein]. Malonyl-CoA + Acyl-carrier protein <=> CoA + Malonyl-[acyl-carrier protein] (R01626, EC 2.3.1.39, 2.3.1.85). Catalysed by [acyl-carrier-protein] S-malonyltransferase: 110236568; fatty acid synthase, animal type: 110240069.
3. From the substrate of step 1: Acetyl-CoA => Acetyl-[acyl-carrier protein]. Acetyl-CoA + Acyl-carrier protein <=> CoA + Acetyl-[acyl-carrier protein] (R01624, EC 2.3.1.85). Catalysed by fatty acid synthase, animal type: 110240069.
4. Acetyl-[acyl-carrier protein] + Malonyl-[acyl-carrier protein] => Acetoacetyl-[acp]. Reaction R04355 (110240069, 110231382), as in step 1 of module M00083.

## Further reactions
Hexadecanoic acid => Palmitoyl-CoA. ATP + Hexadecanoic acid + CoA <=> AMP + Palmitoyl-CoA + Diphosphate (R01280, EC 6.2.1.3). Catalysed by long-chain-fatty-acid---CoA ligase: 110240137, 110240148, 110240516, 110244261, 110246731; long-chain-fatty-acid---CoA ligase: 110253522.
Acyl-[acyl-carrier protein] + Malonyl-[acyl-carrier protein] => 3-Oxoacyl-[acyl-carrier protein]. Acyl-[acyl-carrier protein] + Malonyl-[acyl-carrier protein] <=> 3-Oxoacyl-[acyl-carrier protein] + CO2 + Acyl-carrier protein (R02768, EC 2.3.1.179). Catalysed by 3-oxoacyl-[acyl-carrier-protein] synthase II: 110231382.
3-Oxoacyl-[acyl-carrier protein] <=> (3R)-3-Hydroxyacyl-[acyl-carrier protein]. (3R)-3-Hydroxyacyl-[acyl-carrier protein] + NADP+ <=> 3-Oxoacyl-[acyl-carrier protein] + NADPH + H+ (R02767, EC 1.1.1.-). Catalysed by carbonyl reductase 4 / 3-oxoacyl-[acyl-carrier protein] reductase beta subunit: 110234979.
(3R)-3-Hydroxyacyl-[acyl-carrier protein] <=> trans-2,3-Dehydroacyl-[acyl-carrier protein]. (3R)-3-Hydroxyacyl-[acyl-carrier protein] <=> trans-2,3-Dehydroacyl-[acyl-carrier protein] + H2O (R10208, EC 4.2.1.-). Catalysed by 3-hydroxyacyl-thioester dehydratase, animal type: 110241968.
trans-2,3-Dehydroacyl-[acyl-carrier protein] <=> Acyl-[acyl-carrier protein]. Acyl-[acyl-carrier protein] + NADP+ <=> trans-2,3-Dehydroacyl-[acyl-carrier protein] + NADPH + H+ (R01404, EC 1.3.1.-). Catalysed by fatty acid synthase, animal type: 110240069; mitochondrial enoyl-[acyl-carrier protein] reductase / trans-2-enoyl-CoA reductase: 110250930.
Hexadecanoyl-[acp] + Malonyl-[acyl-carrier protein] => 3-Oxostearoyl-[acp]. Hexadecanoyl-[acp] + Malonyl-[acyl-carrier protein] <=> 3-Oxostearoyl-[acp] + Acyl-carrier protein + CO2 (R07762, EC 2.3.1.179). Catalysed by 3-oxoacyl-[acyl-carrier-protein] synthase II: 110231382.
Octanoyl-[acp] => Octanoic acid. Octanoyl-[acp] + H2O <=> Acyl-carrier protein + Octanoic acid (R08157, EC 3.1.2.21). Catalysed by medium-chain acyl-[acyl-carrier-protein] hydrolase: 110234691.
Decanoyl-[acp] => Decanoic acid. Decanoyl-[acp] + H2O <=> Acyl-carrier protein + Decanoic acid (R08158, EC 3.1.2.21). Catalysed by medium-chain acyl-[acyl-carrier-protein] hydrolase: 110234691.
Dodecanoyl-[acyl-carrier protein] => Dodecanoic acid. Dodecanoyl-[acyl-carrier protein] + H2O <=> Acyl-carrier protein + Dodecanoic acid (R04014, EC 3.1.2.21). Catalysed by medium-chain acyl-[acyl-carrier-protein] hydrolase: 110234691.
Tetradecanoyl-[acp] => Tetradecanoic acid. Tetradecanoyl-[acp] + H2O <=> Acyl-carrier protein + Tetradecanoic acid (R08159, EC 3.1.2.14). Catalysed by fatty acid synthase, animal type: 110240069.
Hexadecanoyl-[acp] => Hexadecanoic acid. Hexadecanoyl-[acp] + H2O <=> Acyl-carrier protein + Hexadecanoic acid (R01706, EC 2.3.1.85). Catalysed by fatty acid synthase, animal type: 110240069.
Malonyl-CoA + Acetyl-CoA => Long-chain fatty acid. Acetyl-CoA + n Malonyl-CoA + 2n NADPH + 2n H+ <=> Long-chain fatty acid + n CO2 + 2n NADP+ + (n+1) CoA + n H2O (R05188, EC 2.3.1.85). Catalysed by fatty acid synthase, animal type: 110240069.
Long-chain fatty acid => Long-chain acyl-CoA. ATP + Long-chain fatty acid + CoA <=> AMP + Diphosphate + Long-chain acyl-CoA (R00390, EC 6.2.1.3). Catalysed by long-chain-fatty-acid---CoA ligase: 110240137, 110240148, 110240516, 110244261, 110246731; long-chain-fatty-acid---CoA ligase: 110253522.
Malonate => Malonyl-CoA. ATP + Malonate + CoA <=> AMP + Diphosphate + Malonyl-CoA (R12300, EC 6.2.1.76, 6.2.1.-). Catalysed by malonyl-CoA/methylmalonyl-CoA synthetase: 110241051.
Long-chain acyl-[acyl-carrier protein] => Long-chain fatty acid. Long-chain acyl-[acyl-carrier protein] + H2O <=> Acyl-carrier protein + Long-chain fatty acid (R12329, EC 3.1.2.21). Catalysed by medium-chain acyl-[acyl-carrier-protein] hydrolase: 110234691.

## Other genes on the map
110245465: estradiol 17-beta-dehydrogenase 8 [K13370; EC 1.1.1.62, 1.1.1.239]

## Modules complete in this genome
beta-Oxidation, acyl-CoA synthesis (M00086)
Fatty acid biosynthesis, initiation (M00082)
Fatty acid biosynthesis, elongation (M00083)
Fatty acid biosynthesis in mitochondria, animals (M00873)
